Organism: Helianthus annuus
Source: MapMan bin assignment (PLAZA 5.0)

Genes assigned to this bin (1):
- HanXRQChr05g0149261

MapMan bin: Protein biosynthesis > organelle machinery > mitochondrial ribosome > large ribosomal subunit proteome > component mtRPL3
Identifier: 17.7.1.1.4
Parent bin: Protein biosynthesis > organelle machinery > mitochondrial ribosome > large ribosomal subunit proteome
